Cofactor and Prosthetic Group Biosynthesis in Thermoanaerobaculum aquaticum MP 01
Subsystem of EMBL GEMs Thermoanaerobaculum aquaticum MP 01, a genome-scale metabolic model of Thermoanaerobaculum aquaticum MP 01. It holds 94 reactions and 72 genes.
The model file names no subsystems; reactions are grouped by the subsystem or pathway that their identifiers have in BiGG, VMH, KEGG or MetaCyc, so a group may be only a fragment of its pathway.

1. 4-amino-4-deoxychorismate synthase (ADCS), EC 2.6.1.85
   Chorismate + L-Glutamine -> 4-amino-4-deoxychorismate + L-Glutamate  (cytosol)
   Genes: WP_081799859.1 or (WP_038050447.1 and WP_081799859.1)

2. 4-aminobenzoate synthase (ADCL), EC 4.1.3.38
   4-amino-4-deoxychorismate -> 4-Aminobenzoate + H+ + Pyruvate  (cytosol)
   Genes: WP_038047138.1 or WP_081799859.1

3. Dihydropteroate synthase (DHPS2), EC 2.5.1.15
   4-Aminobenzoate + 6-hydroxymethyl-dihydropterin pyrophosphate -> Dihydropteroate + Diphosphate  (cytosol)
   Genes: WP_038048109.1

4. Dihydrofolate synthase (DHFS), EC 6.3.2.17
   ATP + Dihydropteroate + L-Glutamate -> ADP + 7,8-Dihydrofolate + H+ + Phosphate  (cytosol)
   Genes: WP_081800079.1

5. Dihydrofolate reductase (DHFR), EC 1.5.1.3
   7,8-Dihydrofolate + H+ + NADPH <-> NADP+ + 5,6,7,8-Tetrahydrofolate  (cytosol)
   Genes: WP_081799991.1

6. 1-deoxy-D-xylulose 5-phosphate synthase (DXPS), EC 2.2.1.7
   Glyceraldehyde 3-phosphate + H+ + Pyruvate -> CO2 + 1-deoxy-D-xylulose 5-phosphate  (cytosol)

7. 1-deoxy-D-xylulose reductoisomerase (DXPRIi), EC 1.1.1.267
   1-deoxy-D-xylulose 5-phosphate + H+ + NADPH -> 2-C-methyl-D-erythritol 4-phosphate + NADP+  (cytosol)
   Genes: WP_038049848.1

8. 2-C-methyl-D-erythritol 4-phosphate cytidylyltransferase (MEPCT), EC 2.7.7.60
   2-C-methyl-D-erythritol 4-phosphate + CTP + H+ -> 4-(cytidine 5'-diphospho)-2-C-methyl-D-erythritol + Diphosphate  (cytosol)

9. 4-(cytidine 5'-diphospho)-2-C-methyl-D-erythritol kinase (CDPMEK), EC 2.7.1.148
   4-(cytidine 5'-diphospho)-2-C-methyl-D-erythritol + ATP -> 2-phospho-4-(cytidine 5'-diphospho)-2-C-methyl-D-erythritol + ADP + H+  (cytosol)
   Genes: WP_053334849.1

10. 2-C-methyl-D-erythritol 2,4-cyclodiphosphate synthase (MECDPS), EC 4.6.1.12
   2-phospho-4-(cytidine 5'-diphospho)-2-C-methyl-D-erythritol -> 2-C-methyl-D-erythritol 2,4-cyclodiphosphate + CMP  (cytosol)
   Genes: WP_038050419.1

11. 2C-methyl-D-erythritol 2,4 cyclodiphosphate dehydratase (MECDPDH2)
   2-C-methyl-D-erythritol 2,4-cyclodiphosphate + NADH -> 1-hydroxy-2-methyl-2-(E)-butenyl 4-diphosphate + H2O + NAD+  (cytosol)
   Genes: WP_038050318.1

12. 1-hydroxy-2-methyl-2-(E)-butenyl 4-diphosphate reductase (dmpp) (DMPPS), EC 1.17.1.2
   H+ + 1-hydroxy-2-methyl-2-(E)-butenyl 4-diphosphate + NADH -> Dimethylallyl diphosphate + H2O + NAD+  (cytosol)
   Genes: WP_053334789.1 or WP_053334996.1

13. Dimethylallyltranstransferase (DMATT), EC 2.5.1.1
   Dimethylallyl diphosphate + Isopentenyl diphosphate -> Geranyl diphosphate + Diphosphate  (cytosol)
   Genes: WP_038050025.1 or WP_081800089.1

14. Geranyltranstransferase (GRTT), EC 2.5.1.10
   Geranyl diphosphate + Isopentenyl diphosphate -> Farnesyl diphosphate + Diphosphate  (cytosol)
   Genes: WP_038050025.1 or WP_081800089.1

15. Octaprenyl pyrophosphate synthase (OCTDPS), EC 2.5.1.90
   Farnesyl diphosphate + 5 Isopentenyl diphosphate -> All-trans-Octaprenyl diphosphate + 5 Diphosphate  (cytosol)
   Genes: WP_038050025.1

16. 1,4-dihydroxy-2-naphthoate octaprenyltransferase (DHNAOT)
   1,4-Dihydroxy-2-naphthoate + All-trans-Octaprenyl diphosphate -> 2-Demethylmenaquinone 8 + CO2 + H+ + Diphosphate  (cytosol)

17. S-adenosylmethione:2-demethylmenaquinone methyltransferase (AMMQT8_2)
   2-Demethylmenaquinone 8 + S-Adenosyl-L-methionine -> S-Adenosyl-L-homocysteine + H+ + Menaquinone 8  (cytosol)
   Genes: WP_038049429.1

18. L-aspartate oxidase (ASPO4)
   L-Aspartate + Menaquinone 8 -> H+ + Iminoaspartate + Menaquinol 8  (cytosol)
   Genes: WP_038048560.1

19. Quinolinate synthase (QULNS), EC 2.5.1.72
   Dihydroxyacetone phosphate + Iminoaspartate -> 2 H2O + Phosphate + Quinolinate  (cytosol)
   Genes: WP_053334774.1

20. Nicotinate-nucleotide diphosphorylase (carboxylating) (NNDPR), EC 2.4.2.19
   2 H+ + 5-Phospho-alpha-D-ribose 1-diphosphate + Quinolinate -> CO2 + Nicotinate D-ribonucleotide + Diphosphate  (cytosol)
   Genes: WP_081800168.1

21. Undecaprenyl diphosphate synthase (UDCPDPS), EC 2.5.1, 2.5.1.31, 2.5.1.
   Farnesyl diphosphate + 8 Isopentenyl diphosphate -> 8 Diphosphate + Undecaprenyl diphosphate  (cytosol)
   Genes: WP_038049847.1

22. 1-hydroxy-2-methyl-2-(E)-butenyl 4-diphosphate reductase (ipdp) (IPDPS), EC 1.17.1.2
   H+ + 1-hydroxy-2-methyl-2-(E)-butenyl 4-diphosphate + NADH -> H2O + Isopentenyl diphosphate + NAD+  (cytosol)
   Genes: WP_053334789.1 or WP_053334996.1

23. Pyridoxine 5'-phosphate synthase (PDX5PS)
   1-deoxy-D-xylulose 5-phosphate + NAD+ + O-Phospho-4-hydroxy-L-threonine -> CO2 + H+ + 2 H2O + NADH + Pyridoxine 5'-phosphate + Phosphate  (cytosol)

24. Pyridoxine 5'-phosphate oxidase (PDX5POi), EC 1.4.3.5
   O2 + Pyridoxine 5'-phosphate -> Hydrogen peroxide + Pyridoxal 5'-phosphate  (cytosol)
   Genes: WP_081799910.1

25. D-alanine transaminase (ALATA_D2)
   D-Alanine + Pyridoxal 5'-phosphate -> Pyridoxamine 5'-phosphate + Pyruvate  (cytosol)

26. Pyridoxamine 5'-phosphate oxidase (PYAM5PO), EC 1.4.3.5
   H2O + O2 + Pyridoxamine 5'-phosphate -> Hydrogen peroxide + Ammonium + Pyridoxal 5'-phosphate  (cytosol)
   Genes: WP_081799910.1

27. Pyridoxine 5-phosphate phosphatase (PDXPP), EC 3.1.3.74
   H2O + Pyridoxine 5'-phosphate -> Phosphate + Pyridoxine  (cytosol)
   Genes: WP_038050474.1

28. Glutamyl-tRNA synthetase (GLUTRS), EC 6.1.1.24
   ATP + L-Glutamate + TRNA (Glu) -> AMP + L-Glutamyl-tRNA(Glu) + Diphosphate  (cytosol)
   Genes: WP_038049899.1

29. Glutamyl-tRNA reductase (GLUTRR), EC 1.2.1.70
   L-Glutamyl-tRNA(Glu) + H+ + NADPH -> L-Glutamate 1-semialdehyde + NADP+ + TRNA (Glu)  (cytosol)
   Genes: WP_081799972.1

30. Glutamate-1-semialdehyde aminotransferase (G1SAT), EC 5.4.3.8
   L-Glutamate 1-semialdehyde <-> 5-Amino-4-oxopentanoate  (cytosol)
   Genes: WP_038048121.1 or WP_038048617.1

31. Porphobilinogen synthase (PPBNGS), EC 4.2.1.24
   2 5-Amino-4-oxopentanoate -> H+ + 2 H2O + Porphobilinogen  (cytosol)
   Genes: WP_038048616.1

32. Hydroxymethylbilane synthase (HMBS), EC 4.3.1.8
   H2O + 4 Porphobilinogen -> Hydroxymethylbilane + 4 Ammonium  (cytosol)
   Genes: WP_038048615.1

33. Uroporphyrinogen-III synthase (UPP3S), EC 4.2.1.75
   Hydroxymethylbilane -> H2O + Uroporphyrinogen III  (cytosol)

34. Uroporphyrinogen decarboxylase (uroporphyrinogen III) (UPPDC1), EC 4.1.1.37
   4 H+ + Uroporphyrinogen III -> 4 CO2 + Coproporphyrinogen III  (cytosol)
   Genes: WP_038048618.1

35. Coproporphyrinogen oxidase (O2 required) (CPPPGO), EC 1.3.3.3
   Coproporphyrinogen III + 2 H+ + O2 -> 2 CO2 + 2 H2O + Protoporphyrinogen IX  (cytosol)
   Genes: WP_081800044.1

36. Protoporphyrinogen oxidase (aerobic) (PPPGO), EC 1.3.3.4
   1.5 O2 + Protoporphyrinogen IX -> 3 H2O + Protoporphyrin  (cytosol)
   Genes: WP_038048038.1 or WP_053334791.1

37. Ferrochelatase (FCLT), EC 4.99.1.1
   Fe2+ + Protoporphyrin -> 2 H+ + Protoheme  (cytosol)
   Genes: WP_053334870.1

38. Oxygen Independent coproporphyrinogen-III oxidase (CPPPGO2), EC 1.3.99.22
   2 S-Adenosyl-L-methionine + Coproporphyrinogen III -> 2 CO2 + 2 5'-Deoxyadenosine + 2 L-Methionine + Protoporphyrinogen IX  (cytosol)
   Genes: WP_053334980.1

39. 5'-deoxyadenosine nuclosidase (5DOAN)
   5'-Deoxyadenosine + H2O -> 5'-deoxyribose + Adenine  (cytosol)

40. O-Phospho-4-hydroxy-L-threonine:2-oxoglutarate aminotransferase (OHPBAT), EC 2.6.1.52
   L-Glutamate + 2-Oxo-3-hydroxy-4-phosphobutanoate <-> 2-Oxoglutarate + O-Phospho-4-hydroxy-L-threonine  (cytosol)
   Genes: WP_038050432.1

41. S-adenosylmethione:2-demthylmenaquinole methyltransferase (menaquinone 8) (AMMQLT8), EC 2.1.1.163
   2-Demethylmenaquinol 8 + S-Adenosyl-L-methionine -> S-Adenosyl-L-homocysteine + H+ + Menaquinol 8  (cytosol)
   Genes: WP_038049429.1 or WP_038049820.1

42. Aspartate 1-decarboxylase (ASP1DC), EC 4.1.1.15
   L-Aspartate + H+ -> Beta-Alanine + CO2  (cytosol)
   Genes: WP_038046450.1 or WP_038049349.1

43. Pantothenate synthase (PANTS), EC 6.3.2.1
   Beta-Alanine + ATP + (R)-Pantoate -> AMP + H+ + (R)-Pantothenate + Diphosphate  (cytosol)
   Genes: WP_038046184.1

44. Pantothenate kinase (PNTK), EC 2.7.1.33
   ATP + (R)-Pantothenate -> D-4'-Phosphopantothenate + ADP + H+  (cytosol)
   Genes: WP_038046958.1 or WP_053335176.1

45. L-aspartate oxidase (ASPO3)
   L-Aspartate + Ubiquinone-8 -> H+ + Iminoaspartate + Ubiquinol-8  (cytosol)
   Genes: WP_038048560.1

46. L-aspartate oxidase (ASPO5), EC 1.5.99
   L-Aspartate + Fumarate -> H+ + Iminoaspartate + Succinate  (cytosol)
   Genes: WP_038048560.1

47. L-aspartate oxidase (ASPO6), EC 1.4.3.16
   L-Aspartate + O2 -> H+ + Hydrogen peroxide + Iminoaspartate  (cytosol)
   Genes: WP_038048560.1 or WP_038050126.1

48. Biotin synthase (BTS3r), EC 2.8.1.6
   Dethiobiotin + 2 Sulfur <-> Biotin + Hydrogen sulfide  (cytosol)

49. 3,4-Dihydroxy-2-butanone-4-phosphate synthase (DB4PS), EC 4.1.99.12
   D-Ribulose 5-phosphate -> 3,4-dihydroxy-2-butanone 4-phosphate + Formate + H+  (cytosol)
   Genes: WP_038048642.1

50. Riboflavin synthase (RBFSa), EC 2.5.1.78
   4-(1-D-Ribitylamino)-5-aminouracil + 3,4-dihydroxy-2-butanone 4-phosphate -> 6,7-Dimethyl-8-(1-D-ribityl)lumazine + 2 H2O + Phosphate  (cytosol)
   Genes: WP_081799999.1 or (WP_038049412.1 and WP_081799999.1)

51. Riboflavin synthase (RBFSb), EC 2.5.1.9
   2 6,7-Dimethyl-8-(1-D-ribityl)lumazine -> 4-(1-D-Ribitylamino)-5-aminouracil + Riboflavin  (cytosol)
   Genes: WP_038049412.1 and WP_081799999.1

52. Riboflavin kinase (RBFK), EC 2.7.1.26
   ATP + Riboflavin -> ADP + FMN + H+  (cytosol)
   Genes: WP_038048742.1

53. FMN adenylyltransferase (FMNAT), EC 2.7.7.2
   ATP + FMN + H+ -> FAD + Diphosphate  (cytosol)
   Genes: WP_038048742.1

54. Dihydroneopterin aldolase reversible (DHNPA2r), EC 4.1.2.25
   Dihydroneopterin <-> 6-hydroxymethyl dihydropterin + Glycolaldehyde  (cytosol)
   Genes: WP_038046223.1 or WP_038048805.1

55. 6-hydroxymethyl-dihydropterin pyrophosphokinase (HPPK2), EC 2.7.6.3
   6-hydroxymethyl dihydropterin + ATP -> 6-hydroxymethyl-dihydropterin pyrophosphate + AMP + H+  (cytosol)
   Genes: WP_038048485.1

56. Erythrose 4-phosphate dehydrogenase (E4PD), EC 1.2.1.72
   D-Erythrose 4-phosphate + H2O + NAD+ <-> 4-Phospho-D-erythronate + 2 H+ + NADH  (cytosol)
   Genes: WP_038046508.1

57. Erythronate 4-phosphate (4per) dehydrogenase (PERD), EC 1.1.1.290
   4-Phospho-D-erythronate + NAD+ <-> H+ + NADH + 2-Oxo-3-hydroxy-4-phosphobutanoate  (cytosol)

58. GDP diphosphokinase (GDPDPK), EC 2.7.6.5
   ATP + GDP -> AMP + H+ + Guanosine 3',5'-bis(diphosphate)  (cytosol)
   Genes: WP_081800143.1

59. Guanosine-3',5'-bis(diphosphate) 3'-diphosphatase (PPGPPDP), EC 3.1.7.2
   H2O + Guanosine 3',5'-bis(diphosphate) -> GDP + Diphosphate  (cytosol)
   Genes: WP_038050167.1

60. Glutathione oxidoreductase (GTHOr), EC 1.8.1.7
   Oxidized glutathione + H+ + NADPH <-> 2 Reduced glutathione + NADP+  (cytosol)

61. Glutathione hydralase (periplasmic) (GTHRDHpp), EC 3.4.19, 3.4.19.13
   Reduced glutathione + H2O -> Cys-Gly + L-Glutamate  (periplasm)

62. GTP cyclohydrolase I (GTPCI), EC 3.5.4.16
   GTP + H2O -> 2-Amino-4-hydroxy-6-(erythro-1,2,3-trihydroxypropyl)dihydropteridine triphosphate + Formate + H+  (cytosol)
   Genes: WP_038049770.1 or WP_081799992.1

63. GTP cyclohydrolase II (25drapp) (GTPCII2), EC 3.5.4.25
   GTP + 3 H2O -> 2,5-Diamino-6-(ribosylamino)-4-(3H)-pyrimidinone 5'-phosphate + Formate + 2 H+ + Diphosphate  (cytosol)
   Genes: WP_038048642.1

64. Diaminohydroxyphosphoribosylaminopryrimidine deaminase (25drapp) (DHPPDA2), EC 3.5.4.26
   2,5-Diamino-6-(ribosylamino)-4-(3H)-pyrimidinone 5'-phosphate + H+ + H2O -> 5-Amino-6-(5'-phosphoribosylamino)uracil + Ammonium  (cytosol)
   Genes: WP_053335095.1

65. 5-amino-6-(5-phosphoribosylamino)uracil reductase (APRAUR), EC 1.1.1.193
   5-Amino-6-(5'-phosphoribosylamino)uracil + H+ + NADPH -> 5-Amino-6-(5'-phosphoribitylamino)uracil + NADP+  (cytosol)
   Genes: WP_053335095.1

66. Pyrimidine phosphatase (PMDPHT), EC 3.1.3.-
   5-Amino-6-(5'-phosphoribitylamino)uracil + H2O -> 4-(1-D-Ribitylamino)-5-aminouracil + Phosphate  (cytosol)

67. GTP diphosphokinase (GTPDPK), EC 2.7.6.5
   ATP + GTP -> AMP + Guanosine 3'-diphosphate 5'-triphosphate + H+  (cytosol)
   Genes: WP_081800143.1

68. Guanosine 3'-diphosphate 5'-triphosphate 3'-diphosphatase (GDPTPDP), EC 3.1.7.2
   Guanosine 3'-diphosphate 5'-triphosphate + H2O -> GTP + Diphosphate  (cytosol)
   Genes: WP_038050167.1

69. 3-methyl-2-oxobutanoate hydroxymethyltransferase (MOHMT), EC 2.1.2.11
   3-Methyl-2-oxobutanoate + H2O + 5,10-Methylenetetrahydrofolate -> 2-Dehydropantoate + 5,6,7,8-Tetrahydrofolate  (cytosol)
   Genes: WP_038046186.1

70. 2-dehydropantoate 2-reductase (DPR), EC 1.1.1.169
   2-Dehydropantoate + H+ + NADPH -> NADP+ + (R)-Pantoate  (cytosol)

71. NAD diphosphatase (NADDP), EC 3.6.1.9
   H2O + NAD+ -> AMP + 2 H+ + NMN  (cytosol)
   Genes: WP_038049303.1

72. Nicotinamide-nucleotide adenylyltransferase (NMNAT), EC 2.7.7.18
   ATP + H+ + NMN -> NAD+ + Diphosphate  (cytosol)
   Genes: WP_038046435.1

73. NAD kinase (NADK), EC 2.7.1.23
   ATP + NAD+ -> ADP + H+ + NADP+  (cytosol)
   Genes: WP_038048650.1

74. NAD nucleosidase (NADN), EC 3.5.1.-
   H2O + NAD+ -> ADPribose + H+ + Nicotinamide  (cytosol)

75. Nicotinamidase (NNAM), EC 3.5.1.19
   H2O + Nicotinamide -> Nicotinate + Ammonium  (cytosol)
   Genes: WP_038046145.1

76. Nicotinic acid mononucleotide pyrophosphorylase (NAMNPP), EC 6.3.4.21
   ATP + H2O + Nicotinate + 5-Phospho-alpha-D-ribose 1-diphosphate -> ADP + Nicotinate D-ribonucleotide + Phosphate + Diphosphate  (cytosol)
   Genes: WP_053334767.1

77. NAD synthase (nh3) (NADS1), EC 6.3.1.5
   ATP + Deamino-NAD+ + Ammonium -> AMP + H+ + NAD+ + Diphosphate  (cytosol)
   Genes: WP_081799813.1 and WP_081799814.1

78. Octanoate non-lipoylated apo domain ligase (OCTNLL)
   ATP + H+ + Octanoate (n-C8:0) -> AMP + Octanoate (protein bound) + Diphosphate  (cytosol)
   Genes: WP_081799789.1

79. Lipoate synthase (LIPOS)
   [4Fe-4S] iron-sulfur cluster + 2 S-Adenosyl-L-methionine + H+ + NAD+ + Octanoate (protein bound) -> [2Fe-2S] iron-sulfur cluster + 2 5'-Deoxyadenosine + 2 Fe2+ + Lipoate (protein bound) + 2 L-Methionine + NADH  (cytosol)
   Genes: WP_038050324.1

80. Biotin synthase (BTS5)
   [2Fe-2S] iron-sulfur cluster + S-Adenosyl-L-methionine + Dethiobiotin -> [2Fe-1S] desulfurated iron-sulfur cluster + Biotin + 5'-Deoxyadenosine + H+ + L-Methionine  (cytosol)

81. ISC [2Fe-2S] regeneration (I2FE2SR)
   [2Fe-1S] desulfurated iron-sulfur cluster + IscS with bound sulfur + IscU scaffold protein -> 4 H+ + IscS sulfur acceptor protein + IscU with bound [2Fe-2S] cluster  (cytosol)
   Genes: (WP_038048132.1 and WP_053335113.1) or (WP_053335113.1 and WP_081800058.1)

82. ISC Cysteine desulfuration (ICYSDS)
   L-Cysteine + IscS sulfur acceptor protein -> L-Alanine + IscS with bound sulfur  (cytosol)
   Genes: WP_038048132.1 or WP_081800058.1

83. ISC [2Fe-2S] Synthesis II (I2FE2SS2)
   FADH2 + 2 Fe2+ + 2 IscS with bound sulfur + IscU with bound [2Fe-2S] cluster -> FAD + 6 H+ + 2 IscS sulfur acceptor protein + IscU with two bound [2Fe-2S] clusters  (cytosol)
   Genes: WP_053335113.1 and WP_081800058.1

84. ISC [4Fe-4S] Reduction (I4FE4SR)
   FADH2 + 2 H+ + IscU with two bound [2Fe-2S] clusters -> FAD + IscU with bound [4Fe-4S] cluster  (cytosol)
   Genes: WP_053335113.1 or (WP_053335113.1 and WP_081800058.1)

85. ISC [4Fe-4S] Transfer (I4FE4ST)
   4 H+ + IscU with bound [4Fe-4S] cluster -> [4Fe-4S] iron-sulfur cluster + IscU scaffold protein  (cytosol)
   Genes: (WP_038049967.1 and WP_053335113.1) or (WP_053335113.1 and WP_081800058.1)

86. Iron-sulfur cluster damage (peroxide, spontaneous) (FESD1s)
   2 [4Fe-4S] iron-sulfur cluster + 2 H+ + Hydrogen peroxide -> 2 [3Fe-4S] damaged iron-sulfur cluster + 2 Fe3+ + 2 H2O  (cytosol)
   Genes: none (spontaneous)

87. Iron-sulfur cluster repair (FESR)
   [3Fe-4S] damaged iron-sulfur cluster + Fe2+ -> [4Fe-4S] iron-sulfur cluster  (cytosol)
   Genes: WP_053335165.1

88. ISC [2Fe-2S] Transfer (I2FE2ST)
   4 H+ + IscU with bound [2Fe-2S] cluster -> [2Fe-2S] iron-sulfur cluster + IscU scaffold protein  (cytosol)
   Genes: (WP_038049967.1 and WP_053335113.1) or (WP_053335113.1 and WP_081800058.1)

89. Phosphopantothenoylcysteine decarboxylase (PPCDC), EC 4.1.1.36
   N-((R)-4-Phosphopantothenoyl)-L-cysteine + H+ -> CO2 + Pantetheine 4'-phosphate  (cytosol)
   Genes: WP_053335098.1

90. Pantetheine-phosphate adenylyltransferase (PTPATi), EC 2.7.7.3
   ATP + H+ + Pantetheine 4'-phosphate -> Dephospho-CoA + Diphosphate  (cytosol)
   Genes: WP_038046911.1

91. Dephospho-CoA kinase (DPCOAK), EC 2.7.1.24
   ATP + Dephospho-CoA -> ADP + CoA + H+  (cytosol)
   Genes: WP_053335147.1

92. Pyridoxal kinase (PYDXK), EC 2.7.1.35
   ATP + Pyridoxal -> ADP + H+ + Pyridoxal 5'-phosphate  (cytosol)

93. Thiamine kinase (TMK), EC 2.7.1.89
   ATP + Thiamin -> ADP + H+ + Thiamin monophosphate  (cytosol)

94. Thiamine-phosphate kinase (TMPK), EC 2.7.4.16
   ATP + Thiamin monophosphate -> ADP + Thiamine diphosphate  (cytosol)